AGORA2 Porphyromonas uenonis DSM 23387: NAD metabolism
Organism: Porphyromonas uenonis DSM 23387
17 reactions and 15 genes.
Reactions are grouped by the subsystem they have in other AGORA2 strains.

1. L-aspartate oxidase (ASPO1), EC 1.4.3.16
   L-aspartate + H2O + O2 => Hydrogen peroxide + Ammonium + Oxaloacetate  (cytoplasm)
   Genes: g.242244.CDS.437

2. L-aspartate oxidase (ASPO5), EC 1.4.3.16
   L-aspartate + Fumarate => H+ + Iminoaspartate + Succinate  (cytoplasm)

3. quinolinate synthase (QULNS), EC 4.1.99.-
   Dihydroxyacetone phosphate + Iminoaspartate => 2 H2O + phosphate + quinolinate(2-)  (cytoplasm)
   Genes: g.242244.CDS.23

4. Nicotinate-Nucleotide Diphosphorylase (Carboxylating) (NNDPR), EC 2.4.2.19
   2 H+ + 5-Phospho-alpha-D-ribose 1-diphosphate + quinolinate(2-) => CO2 + Nicotinate D-ribonucleotide + Diphosphate  (cytoplasm)
   Genes: g.242244.CDS.150

5. Nicotinate-Nucleotide Adenylyltransferase (NNATr), EC 2.7.7.1, 2.7.7.18
   ATP + H+ + Nicotinate D-ribonucleotide => Deamino-NAD+ + Diphosphate  (cytoplasm)
   Genes: g.242244.CDS.872 or g.242244.CDS.872

6. NAD synthase (nh3) (NADS1), EC 6.3.1.5, 6.3.5.1
   ATP + Deamino-NAD+ + Ammonium => AMP + H+ + NAD+ + Diphosphate  (cytoplasm)
   Genes: g.242244.CDS.283

7. NAD Synthase (Glutamine-Hydrolysing) (NADS2), EC 6.3.5.1
   ATP + Deamino-NAD+ + L-glutamine + H2O => AMP + L-glutamate + H+ + NAD+ + Diphosphate  (cytoplasm)
   Genes: g.242244.CDS.283

8. Nicotinate-nucleotide dimethylbenzimidazole phosphoribosyltransferase (NNDMBRT), EC 2.4.2.21
   5,6-Dimethylbenzimidazole + Nicotinate D-ribonucleotide => N1-(5-Phospho-alpha-D-ribosyl)-5,6-dimethylbenzimidazole + H+ + Nicotinate  (cytoplasm)
   Genes: g.242244.CDS.1388

9. nucleotide phosphatase (NP1_r), EC 2.4.2.1
   H+ + Nicotinate + alpha-D-Ribose 1-phosphate <=> Nicotinate D-ribonucleoside + phosphate  (cytoplasm)
   Genes: g.242244.CDS.532 or g.242244.CDS.1217

10. Nicotinate D-Ribonucleotide Phosphohydrolase (NT5C), EC 3.1.3.-, 3.1.3.5
   H2O + Nicotinate D-ribonucleotide => Nicotinate D-ribonucleoside + phosphate  (cytoplasm)
   Genes: g.242244.CDS.974 or g.242244.CDS.675

11. L-aspartate oxidase (ASPO6), EC 1.4.3.16
   L-aspartate + O2 => Hydrogen peroxide + H+ + Iminoaspartate  (cytoplasm)
   Genes: g.242244.CDS.437

12. NAD Kinase (NADK), EC 2.7.1.23
   ATP + NAD+ => ADP + H+ + NADP+  (cytoplasm)
   Genes: g.242244.CDS.663

13. NAD kinase (dTTP) (NADK2), EC 2.7.1.23
   dTTP + NAD+ => dTDP + H+ + NADP+  (cytoplasm)
   Genes: g.242244.CDS.663

14. nicotinamide-nucleotide adenylyltransferase (NMNAT), EC 2.7.7.1, 2.7.7.18
   ATP + H+ + NMN => NAD+ + Diphosphate  (cytoplasm)
   Genes: g.242244.CDS.872

15. NMN phosphatase (NMNPH), EC 3.1.3.2
   ADP + H+ + NMN => ATP + N-Ribosylnicotinamide  (cytoplasm)
   Genes: g.242244.CDS.1177

16. Purine-Nucleoside Phosphorylase (PNP), EC 2.4.2.-, 2.4.2.1
   phosphate + N-Ribosylnicotinamide <=> H+ + Nicotinamide + alpha-D-Ribose 1-phosphate  (cytoplasm)
   Genes: g.242244.CDS.532 or g.242244.CDS.1217

17. NAD(P) transhydrogenase (B-specific) (THD1), EC 1.6.1.1
   NAD+ + NADPH <=> NADH + NADP+  (cytoplasm)
   Genes: g.242244.CDS.685 or g.242244.CDS.329 or g.242244.CDS.612

Genes: g.242244.CDS.437, g.242244.CDS.663, g.242244.CDS.283, g.242244.CDS.872, g.242244.CDS.1177, g.242244.CDS.1388, g.242244.CDS.150, g.242244.CDS.532, g.242244.CDS.1217, g.242244.CDS.974, g.242244.CDS.675, g.242244.CDS.23, g.242244.CDS.685, g.242244.CDS.329, g.242244.CDS.612